One subsystem of EMBL GEMs Sporosarcina psychrophila DSM 6497, a genome-scale metabolic model of Sporosarcina psychrophila DSM 6497: 15 reactions and 2 genes.
The model file names no subsystems; reactions are grouped by the subsystem or pathway that their identifiers have in BiGG, VMH, KEGG or MetaCyc, so a group may be only a fragment of its pathway.

reaction | equation | compartment | EC | gene rule | PMID
3-methylbutanoic acid transport via diffusion (extracellular to periplasm) | 3-Methylbutanoic acid [extracellular space] <-> 3-Methylbutanoic acid [periplasm] | several | - | WP_067205768.1 | -
Benzoate transport via diffusion (extracellular to periplasm) | Benzoate [extracellular space] <-> Benzoate [periplasm] | several | - | WP_067205768.1 | -
Cromate transport via diffusion (extracellular to periplasm) | Chromate [extracellular space] <-> Chromate [periplasm] | several | - | WP_067205768.1 | -
Fatty acid (dodecanoate) transport via facilitated irreversible diffusion (extracellular to periplasm) | Dodecanoate (n-C12:0) [extracellular space] -> Dodecanoate (n-C12:0) [periplasm] | several | - | - | -
Fe-enterobactin transport via ton system (extracellular) | Fe-enterobactin [extracellular space] + H+ [periplasm] -> H+ [cytosol] + Fe-enterobactin [periplasm] | several | - | - | -
Guanine transport via diffusion (extracellular to periplasm) | Guanine [extracellular space] <-> Guanine [periplasm] | several | - | WP_067205768.1 | -
Hexadecanoate transport via facilitated irreversible diffusion (extracellular to periplasm) | Hexadecanoate (n-C16:0) [extracellular space] -> Hexadecanoate (n-C16:0) [periplasm] | several | - | - | -
Hexadecenoate transport via facilitated irreversible diffusion (extracellular to periplasm) | Hexadecenoate (n-C16:1) [extracellular space] -> Hexadecenoate (n-C16:1) [periplasm] | several | - | - | -
4-hydroxyphenylacetate transport via diffusion (extracellular to periplasm) | 4-Hydroxyphenylacetate [extracellular space] <-> 4-Hydroxyphenylacetate [periplasm] | several | - | WP_067208705.1 | -
L-cysteate transport via ABC system  (extracellular to periplasm) | L-Cysteate [extracellular space] <-> L-Cysteate [periplasm] | several | - | WP_067205768.1 | -
Oxalate:Formate antiporter (extracellular to periplasm) | Oxalate [extracellular space] <-> Oxalate [periplasm] | several | - | WP_067205768.1 | -
Protoheme transport irreversible out via diffusion (periplasm to extracellular) | Protoheme [periplasm] -> Protoheme [extracellular space] | several | - | - | -
Toluene  outer membrane porin transport | Toluene [extracellular space] <-> Toluene [periplasm] | several | - | WP_067205768.1 | -
Tetradecenoate transport via facilitated irreversible diffusion (extracellular to periplasm) | Tetradecenoate (n-C14:1) [extracellular space] -> Tetradecenoate (n-C14:1) [periplasm] | several | - | - | -
Uridine transport via diffusion (extracellular to periplasm) | Uridine [extracellular space] <-> Uridine [periplasm] | several | - | - | -

Subsystem: Transport, Outer Membrane